Organism: Archaeoglobus veneficus SNP6. Proteins placed by automatic annotation (unreviewed entries).

Sub-pathway: glycine from L-serine
Step 1 of 1. Genes: glyA (Arcve_0327, F2KP52), glyA (Arcve_1098, F2KT78)
  5,10-methylenetetrahydromethanopterin + glycine + H2O = 5,6,7,8-tetrahydromethanopterin + L-serine [RHEA:47104]

Pathway: glycine biosynthesis (amino-acid biosynthesis) in Archaeoglobus veneficus SNP6.
